L-lysine biosynthesis via DAP pathway in Mixta theicola

Class: Amino-acid biosynthesis. Proteins placed by automatic annotation (unreviewed entries).

Sub-pathway: (S)-tetrahydrodipicolinate from L-aspartate
Step 1 of 4: aspartate kinase (EC 2.7.2.4). Genes: COO59_06680 (A0A2K1QAY4)
  L-aspartate + ATP = 4-phospho-L-aspartate + ADP [RHEA:23776]
Step 1 of 4: aspartate kinase (EC 2.7.2.4); homoserine dehydrogenase (EC 1.1.1.3). Genes: metL (COO59_15785, A0A2K1Q768)
  L-aspartate + ATP = 4-phospho-L-aspartate + ADP [RHEA:23776]
  L-homoserine + NAD(+) = L-aspartate 4-semialdehyde + NADH + H(+) [RHEA:15757]
  L-homoserine + NADP(+) = L-aspartate 4-semialdehyde + NADPH + H(+) [RHEA:15761]
Step 1 of 4: aspartate kinase (EC 2.7.2.4); homoserine dehydrogenase (EC 1.1.1.3). Genes: COO59_10810 (A0A2K1Q912)
  L-aspartate + ATP = 4-phospho-L-aspartate + ADP [RHEA:23776]
  L-homoserine + NADP(+) = L-aspartate 4-semialdehyde + NADPH + H(+) [RHEA:15761]
  L-homoserine + NAD(+) = L-aspartate 4-semialdehyde + NADH + H(+) [RHEA:15757]
Step 2 of 4: aspartate-semialdehyde dehydrogenase (EC 1.2.1.11). Genes: asd (COO59_10085, A0A2K1Q9W8)
  L-aspartate 4-semialdehyde + phosphate + NADP(+) = 4-phospho-L-aspartate + NADPH + H(+) [RHEA:24284]
Step 3 of 4: 4-hydroxy-tetrahydrodipicolinate synthase (EC 4.3.3.7). Genes: dapA (COO59_11960, A0A2K1Q8M4)
  L-aspartate 4-semialdehyde + pyruvate = (2S,4S)-4-hydroxy-2,3,4,5-tetrahydrodipicolinate + H2O + H(+) [RHEA:34171]
Step 4 of 4: 4-hydroxy-tetrahydrodipicolinate reductase (EC 1.17.1.8). Genes: dapB (COO59_10910, A0A2K1Q928)
  (S)-2,3,4,5-tetrahydrodipicolinate + NAD(+) + H2O = (2S,4S)-4-hydroxy-2,3,4,5-tetrahydrodipicolinate + NADH + H(+) [RHEA:35323]
  (S)-2,3,4,5-tetrahydrodipicolinate + NADP(+) + H2O = (2S,4S)-4-hydroxy-2,3,4,5-tetrahydrodipicolinate + NADPH + H(+) [RHEA:35331]

Sub-pathway: LL-2,6-diaminopimelate from (S)-tetrahydrodipicolinate (succinylase route)
Step 1 of 3: 2,3,4,5-tetrahydropyridine-2,6-dicarboxylate N-succinyltransferase (EC 2.3.1.117). Genes: dapD (COO59_11600, A0A2K1Q9J4)
  (S)-2,3,4,5-tetrahydrodipicolinate + succinyl-CoA + H2O = (S)-2-succinylamino-6-oxoheptanedioate + CoA [RHEA:17325]
Step 2 of 3: succinyldiaminopimelate transaminase (EC 2.6.1.17); acetylornithine transaminase (EC 2.6.1.11). Genes: argD (COO59_10490, A0A2K1QA58), argD (COO59_04760, A0A2K1QDV7)
  N-succinyl-(2S,6S)-2,6-diaminopimelate + 2-oxoglutarate = (S)-2-succinylamino-6-oxoheptanedioate + L-glutamate [RHEA:11960]
  N(2)-acetyl-L-ornithine + 2-oxoglutarate = N-acetyl-L-glutamate 5-semialdehyde + L-glutamate [RHEA:18049]
Step 3 of 3: succinyl-diaminopimelate desuccinylase (EC 3.5.1.18). Genes: dapE (COO59_11925, A0A2K1Q8H3)
  N-succinyl-(2S,6S)-2,6-diaminopimelate + H2O = (2S,6S)-2,6-diaminopimelate + succinate [RHEA:22608]

Sub-pathway: DL-2,6-diaminopimelate from LL-2,6-diaminopimelate
Step 1 of 1: diaminopimelate epimerase (EC 5.1.1.7). Genes: dapF (COO59_16720, A0A2K1Q6F3)
  (2S,6S)-2,6-diaminopimelate = meso-2,6-diaminopimelate [RHEA:15393]

Sub-pathway: L-lysine from DL-2,6-diaminopimelate
Step 1 of 1: diaminopimelate decarboxylase (EC 4.1.1.20). Genes: lysA (COO59_13650, A0A2K1Q7F6)
  meso-2,6-diaminopimelate + H(+) = L-lysine + CO2 [RHEA:15101]
